Pentose and glucuronate interconversion in Alteromonas confluentis

Class: Carbohydrate metabolism. Proteins placed by automatic annotation (unreviewed entries).

Member: glucuronate isomerase (EC 5.3.1.12). Genes: uxaC (BFC18_13895, A0A1E7Z9S5)
  D-glucuronate = D-fructuronate [RHEA:13049]
  aldehydo-D-galacturonate = keto-D-tagaturonate [RHEA:27702]
Member: mannonate dehydratase (EC 4.2.1.8). Genes: uxuA (BFC18_14105, A0A1E7Z9U8)
  D-mannonate = 2-dehydro-3-deoxy-D-gluconate + H2O [RHEA:20097]
